# Nucleotide metabolism > pyrimidines > de novo biosynthesis > dihydroorotate dehydrogenase

Organism: Chenopodium quinoa
Source: MapMan bin assignment (PLAZA 5.0)

Genes assigned to this bin (2):
- AUR62030167
- LOC110705267 (dihydroorotate dehydrogenase (quinone), mitochondrial-like)

Identifier: 6.2.1.4
Parent bin: Nucleotide metabolism > pyrimidines > de novo biosynthesis
